A KEGG organism pathway
Organism: Campylobacter vulpis (Prokaryotes > Bacteria > Campylobacterota > Campylobacter)
The steps and any description are KEGG's general ones. This genome's genes are matched to them by orthology.
Only part of this genome's gene assignments is listed here.

## Reaction sequence 1 (genes listed for only part of it)
Step 1: Sulfur-carrier protein => Adenylyl-[sulfur-carrier protein]. Sulfur-carrier protein + ATP <=> Adenylyl-[sulfur-carrier protein] + Diphosphate (R07459, EC 2.7.7.73). Catalysed by sulfur carrier protein ThiS adenylyltransferase: thiFIII (CVULP_1058).
Step 2: Adenylyl-[sulfur-carrier protein] => Thiocarboxy-[sulfur-carrier protein]. Reaction R07461.
Step 3: New starting compound: L-Tyrosine => Iminoglycine. L-Tyrosine + S-Adenosyl-L-methionine + Reduced acceptor <=> Iminoglycine + 4-Cresol + 5'-Deoxyadenosine + L-Methionine + Acceptor (R10246, EC 4.1.99.19). Catalysed by 2-iminoacetate synthase: thiH (CVULP_0670).
Step 4: 1-Deoxy-D-xylulose 5-phosphate + Iminoglycine + Thiocarboxy-[sulfur-carrier protein] => 2-[(2R,5Z)-2-Carboxy-4-methylthiazol-5(2H)-ylidene]ethyl phosphate. 1-Deoxy-D-xylulose 5-phosphate + Iminoglycine + Thiocarboxy-[sulfur-carrier protein] <=> 2-[(2R,5Z)-2-Carboxy-4-methylthiazol-5(2H)-ylidene]ethyl phosphate + Sulfur-carrier protein + 2 H2O (R10247, EC 2.8.1.10). Catalysed by thiazole synthase: thiG (CVULP_0654).
Step 5: 2-[(2R,5Z)-2-Carboxy-4-methylthiazol-5(2H)-ylidene]ethyl phosphate => 2-(2-Carboxy-4-methylthiazol-5-yl)ethyl phosphate. Reaction R09977.
Step 6: New starting compound: Aminoimidazole ribotide => 4-Amino-2-methyl-5-(phosphooxymethyl)pyrimidine. Aminoimidazole ribotide + S-Adenosyl-L-methionine <=> 4-Amino-2-methyl-5-(phosphooxymethyl)pyrimidine + 5'-Deoxyadenosine + L-Methionine + Formate + CO (R03472, EC 4.1.99.17). Catalysed by phosphomethylpyrimidine synthase: thiC (CVULP_0916).
Step 7: 4-Amino-2-methyl-5-(phosphooxymethyl)pyrimidine => 4-Amino-5-hydroxymethyl-2-methylpyrimidine diphosphate. ATP + 4-Amino-2-methyl-5-(phosphooxymethyl)pyrimidine <=> ADP + 4-Amino-5-hydroxymethyl-2-methylpyrimidine diphosphate (R04509, EC 2.7.4.7). Catalysed by hydroxymethylpyrimidine/phosphomethylpyrimidine kinase: thiD (CVULP_1113).
Step 8: 4-Amino-5-hydroxymethyl-2-methylpyrimidine diphosphate + 2-(2-Carboxy-4-methylthiazol-5-yl)ethyl phosphate => Thiamin monophosphate. Reaction R10712.
Step 9: Thiamin monophosphate => Thiamin diphosphate. ATP + Thiamin monophosphate <=> ADP + Thiamin diphosphate (R00617, EC 2.7.4.16). Catalysed by thiamine-monophosphate kinase: thiL (CVULP_0155).

## Further reactions
  4-Amino-5-hydroxymethyl-2-methylpyrimidine => 4-Amino-2-methyl-5-(phosphooxymethyl)pyrimidine. ATP + 4-Amino-5-hydroxymethyl-2-methylpyrimidine <=> ADP + 4-Amino-2-methyl-5-(phosphooxymethyl)pyrimidine (R03471, EC 2.7.1.49). Catalysed by hydroxymethylpyrimidine/phosphomethylpyrimidine kinase: thiD.
  Thiamin diphosphate => Thiamin triphosphate. Thiamin diphosphate + ADP <=> Thiamin triphosphate + AMP (R11319, EC 2.7.4.3). Catalysed by adenylate kinase: adk (CVULP_0755).
  Thiamine => 4-Amino-5-hydroxymethyl-2-methylpyrimidine + 5-(2-Hydroxyethyl)-4-methylthiazole. Thiamine + H2O <=> 4-Amino-5-hydroxymethyl-2-methylpyrimidine + 5-(2-Hydroxyethyl)-4-methylthiazole + H+ (R02133, EC 3.5.99.2). Catalysed by thiaminase (transcriptional activator TenA): CVULP_0660.
  4-Amino-5-aminomethyl-2-methylpyrimidine => 4-Amino-5-hydroxymethyl-2-methylpyrimidine. 4-Amino-5-aminomethyl-2-methylpyrimidine + H2O <=> 4-Amino-5-hydroxymethyl-2-methylpyrimidine + Ammonia (R09993, EC 3.5.99.2). Catalysed by thiaminase (transcriptional activator TenA): CVULP_0660.
  D-Glyceraldehyde 3-phosphate + Pyruvate => 1-Deoxy-D-xylulose 5-phosphate. Pyruvate + D-Glyceraldehyde 3-phosphate <=> 1-Deoxy-D-xylulose 5-phosphate + CO2 (R05636, EC 2.2.1.7). Catalysed by 1-deoxy-D-xylulose-5-phosphate synthase: dxs (CVULP_0536).
  [Enzyme]-cysteine + L-Cysteine => [Enzyme]-S-sulfanylcysteine. [Enzyme]-cysteine + L-Cysteine <=> [Enzyme]-S-sulfanylcysteine + L-Alanine (R07460, EC 2.8.1.7). Catalysed by cysteine desulfurase: iscS (CVULP_0025).

The pathway described above: Thiamine metabolism - Campylobacter vulpis
KEGG pathway cvu00730
Class: Metabolism > Metabolism of cofactors and vitamins
